A KEGG organism pathway
Organism: Chitiniphilus purpureus (Prokaryotes > Bacteria > Betaproteobacteria > Chitiniphilus)
Genes are placed on KEGG's reference pathway by orthology. The organism may not use every step.
Only part of this genome's gene assignments is listed here.

Reaction sequence 1
Step 1: Pyruvate + Thiamin diphosphate => 2-(alpha-Hydroxyethyl)thiamine diphosphate. Pyruvate + Thiamin diphosphate <=> 2-(alpha-Hydroxyethyl)thiamine diphosphate + CO2 (R00014, EC 1.2.4.1). Catalysed by pyruvate dehydrogenase E1 component: aceE (N8I74_15280).
Step 2: 2-(alpha-Hydroxyethyl)thiamine diphosphate + Enzyme N6-(lipoyl)lysine <=> [Dihydrolipoyllysine-residue acetyltransferase] S-acetyldihydrolipoyllysine + Thiamin diphosphate (R03270, EC 1.2.4.1). Catalysed by pyruvate dehydrogenase E1 component: aceE.
Step 3: [Dihydrolipoyllysine-residue acetyltransferase] S-acetyldihydrolipoyllysine => Acetyl-CoA + Enzyme N6-(dihydrolipoyl)lysine. Acetyl-CoA + Enzyme N6-(dihydrolipoyl)lysine <=> CoA + [Dihydrolipoyllysine-residue acetyltransferase] S-acetyldihydrolipoyllysine (R02569, EC 2.3.1.12). Catalysed by pyruvate dehydrogenase E2 component (dihydrolipoyllysine-residue acetyltransferase): aceF (N8I74_15285).
* Alternative to steps 1-3: Pyruvate => Acetyl-CoA. Pyruvate + CoA + NAD+ <=> Acetyl-CoA + CO2 + NADH + H+ (R00209, EC 1.2.1.104). Catalysed by pyruvate dehydrogenase E1 component: aceE; dihydrolipoyl dehydrogenase: N8I74_01030, lpdA (N8I74_10785), lpdA (N8I74_15290); pyruvate dehydrogenase E2 component (dihydrolipoyllysine-residue acetyltransferase): aceF.
Step 4: Enzyme N6-(dihydrolipoyl)lysine <=> Enzyme N6-(lipoyl)lysine. Enzyme N6-(dihydrolipoyl)lysine + NAD+ <=> Enzyme N6-(lipoyl)lysine + NADH + H+ (R07618, EC 1.8.1.4). Catalysed by dihydrolipoyl dehydrogenase: N8I74_01030, lpdA.

Reaction sequence 2
Step 1: Octanoyl-[acp] => [Lipoyl-carrier protein E2]-N6-octanoyl-L-lysine. Octanoyl-[acp] + Lipoyl-carrier protein E2 <=> [Lipoyl-carrier protein E2]-N6-octanoyl-L-lysine + Acyl-carrier protein (R12427, EC 2.3.1.181). Catalysed by lipoyl(octanoyl) transferase: lipB (N8I74_19215).
Step 2: [Lipoyl-carrier protein E2]-N6-octanoyl-L-lysine => Enzyme N6-(dihydrolipoyl)lysine. [Lipoyl-carrier protein E2]-N6-octanoyl-L-lysine + [Fe-S] cluster scaffold protein carrying a [4Fe-4S]2+ cluster + 2 S-Adenosyl-L-methionine + 2 Reduced [2Fe-2S] ferredoxin + 8 H+ <=> Enzyme N6-(dihydrolipoyl)lysine + [Fe-S] cluster scaffold protein + 2 Hydrogen sulfide + 4 Fe2+ + 2 L-Methionine + 2 5'-Deoxyadenosine + 2 Oxidized [2Fe-2S] ferredoxin (R12423, EC 2.8.1.8). Catalysed by lipoyl synthase: lipA (N8I74_19220).
Step 3: From the substrate of step 1: Octanoyl-[acp] => [Glycine cleavage system H]-N6-octanoyl-L-lysine. Octanoyl-[acp] + Glycine cleavage system H <=> [Glycine cleavage system H]-N6-octanoyl-L-lysine + Acyl-carrier protein (R12428, EC 2.3.1.181). Catalysed by lipoyl(octanoyl) transferase: lipB.
Step 4: [Glycine cleavage system H]-N6-octanoyl-L-lysine => Dihydrolipoylprotein. [Glycine cleavage system H]-N6-octanoyl-L-lysine + [Fe-S] cluster scaffold protein carrying a [4Fe-4S]2+ cluster + 2 S-Adenosyl-L-methionine + 2 Reduced [2Fe-2S] ferredoxin + 8 H+ <=> Dihydrolipoylprotein + [Fe-S] cluster scaffold protein + 2 Hydrogen sulfide + 4 Fe2+ + 2 L-Methionine + 2 5'-Deoxyadenosine + 2 Oxidized [2Fe-2S] ferredoxin (R12424, EC 2.8.1.8). Catalysed by lipoyl synthase: lipA.

Reaction sequence 3
Step 1: Glycine + Lipoylprotein <=> [Protein]-S8-aminomethyldihydrolipoyllysine + CO2 (R03425, EC 1.4.4.2). Catalysed by glycine cleavage system P protein (glycine dehydrogenase): gcvP (N8I74_01880).
Step 2: [Protein]-S8-aminomethyldihydrolipoyllysine + Tetrahydrofolate <=> Dihydrolipoylprotein + 5,10-Methylenetetrahydrofolate + Ammonia (R04125, EC 2.1.2.10). Catalysed by glycine cleavage system T protein (aminomethyltransferase): gcvT (N8I74_01870).
Step 3: Dihydrolipoylprotein <=> Lipoylprotein. Dihydrolipoylprotein + NAD+ <=> Lipoylprotein + NADH + H+ (R03815, EC 1.8.1.4). Catalysed by dihydrolipoyl dehydrogenase: N8I74_01030, lpdA.
Step 4: From the substrate of step 2: Glycine + Tetrahydrofolate => Ammonia + 5,10-Methylenetetrahydrofolate. Glycine + Tetrahydrofolate + NAD+ <=> 5,10-Methylenetetrahydrofolate + Ammonia + CO2 + NADH + H+ (R01221, EC 1.4.1.27). Catalysed by glycine cleavage system P protein (glycine dehydrogenase): gcvP; dihydrolipoyl dehydrogenase: N8I74_01030, lpdA; glycine cleavage system T protein (aminomethyltransferase): gcvT; glycine cleavage system H protein: gcvH (N8I74_01875).

Further reactions
* 2-Oxoglutarate + Thiamin diphosphate => 3-Carboxy-1-hydroxypropyl-ThPP. 2-Oxoglutarate + Thiamin diphosphate <=> 3-Carboxy-1-hydroxypropyl-ThPP + CO2 (R00621, EC 1.2.4.2). Catalysed by 2-oxoglutarate dehydrogenase E1 component: N8I74_10775.
* 3-Carboxy-1-hydroxypropyl-ThPP + Enzyme N6-(lipoyl)lysine <=> [Dihydrolipoyllysine-residue succinyltransferase] S-succinyldihydrolipoyllysine + Thiamin diphosphate (R03316, EC 1.2.4.2). Catalysed by 2-oxoglutarate dehydrogenase E1 component: N8I74_10775.
* [Dihydrolipoyllysine-residue succinyltransferase] S-glutaryldihydrolipoyllysine => Enzyme N6-(dihydrolipoyl)lysine + Glutaryl-CoA. Glutaryl-CoA + Enzyme N6-(dihydrolipoyl)lysine <=> CoA + [Dihydrolipoyllysine-residue succinyltransferase] S-glutaryldihydrolipoyllysine (R02571, EC 2.3.1.61). Catalysed by 2-oxoglutarate dehydrogenase E2 component (dihydrolipoamide succinyltransferase): odhB (N8I74_10780).
* [Dihydrolipoyllysine-residue succinyltransferase] S-succinyldihydrolipoyllysine => Succinyl-CoA + Enzyme N6-(dihydrolipoyl)lysine. Succinyl-CoA + Enzyme N6-(dihydrolipoyl)lysine <=> CoA + [Dihydrolipoyllysine-residue succinyltransferase] S-succinyldihydrolipoyllysine (R02570, EC 2.3.1.61). Catalysed by 2-oxoglutarate dehydrogenase E2 component (dihydrolipoamide succinyltransferase): odhB.

This pathway is Lipoic acid metabolism - Chitiniphilus purpureus.
KEGG pathway chic00785
Class: Metabolism > Metabolism of cofactors and vitamins

Modules complete in this genome
* Glycine cleavage system (M00621)
* Pyruvate oxidation, pyruvate => acetyl-CoA (M00307)
* Lipoic acid biosynthesis, plants and bacteria, octanoyl-ACP => dihydrolipoyl-E2/H (M00881)
